MapMan bin: External stimuli response > temperature > cold response > ICE-CBF cold acclimation transcriptional cascade
Species: Brassica oleracea
Database: MapMan bin assignment (PLAZA 5.0)
Identifier: 26.4.3.4
Parent bin: External stimuli response > temperature > cold response
Child terms with annotated genes: External stimuli response > temperature > cold response > ICE-CBF cold acclimation transcriptional cascade > transcription factor (ICE1/2) (4); External stimuli response > temperature > cold response > ICE-CBF cold acclimation transcriptional cascade > transcription factor (CBF/DREB1) (5)

External stimuli response > temperature > cold response > ICE-CBF cold acclimation transcriptional cascade > transcription factor (ICE1/2) (4):
BolC7t44096H, BolC8t49200H, BolC5t29788H, BolC2t11402H

External stimuli response > temperature > cold response > ICE-CBF cold acclimation transcriptional cascade > transcription factor (CBF/DREB1) (5):
- BolC3t14346H
- BolC7t45920H
- BolC8t48611H
- BolC8t48615H
- BolC9t57030H
